EMBL GEMs Oleiphilus messinensis ME102: genome-scale metabolic model of Oleiphilus messinensis ME102
Built automatically with CarveMe from the RefSeq genome (Machado et al. 2018, PMID 30192979).

The model has 1633 reactions, 1195 metabolites and 892 genes. Metabolites by compartment: cytosol 850, periplasm 219, extracellular space 126.
The model file names no subsystems; reactions are grouped by the subsystem or pathway that their identifiers have in BiGG, VMH, KEGG or MetaCyc, so a group may be only a fragment of its pathway.

Subsystems (reactions, genes):
- Glycerophospholipid metabolism: 154, 25
- Cofactor and Prosthetic Group Biosynthesis: 144, 135
- Transport, Inner Membrane: 133, 49
- Exchange and demand reactions: 130, 0
- Cell Envelope Biosynthesis: 113, 49
- Nucleotide Salvage Pathway: 86, 72
- Transport, Outer Membrane Porin: 82, 5
- Alternate Carbon Metabolism: 72, 67
- Membrane Lipid Metabolism: 54, 32
- Arginine and proline metabolism: 39, 37
- Lipopolysaccharide Biosynthesis / Recycling: 38, 24
- Transport: 35, 39
- Murein Recycling: 26, 18
- PHAs Metabolism: 24, 2
- Oxidative Phosphorylation: 23, 44
- Valine, leucine, and isoleucine metabolism: 22, 21
- Inorganic Ion Transport and Metabolism: 22, 29
- Purine and Pyrimidine Biosynthesis: 21, 27
- Transport, extracellular: 20, 14
- Tyrosine, Tryptophan, and Phenylalanine Metabolism: 20, 28
- Reactions with no subsystem: 18, 14
- Lysine metabolism: 16, 7
- Histidine metabolism: 15, 19
- Transport, Outer Membrane: 13, 15
- Murein Biosynthesis: 13, 9
- Citric Acid Cycle: 13, 17
- Glycolysis / Gluconeogenesis: 13, 18
- Methionine Metabolism: 12, 11
- Threonine and Lysine Metabolism: 12, 18
- Pyruvate metabolism: 11, 17
- Cysteine Metabolism: 11, 18
- Folate Metabolism: 11, 10
- Pentose phosphate pathway: 11, 11
- Glycine and Serine Metabolism: 10, 14
- Nitrogen metabolism: 10, 11
- Membrane Metabolism: 10, 2
- Alanine and Aspartate Metabolism: 9, 15
- Valine, leucine and isoleucine degradation: 7, 6
- Nucleotides and nucleic acids: 6, 1
- Amino Acid Metabolism: 6, 6
- Sulfur metabolism: 6, 4
- Anaplerotic Reactions: 6, 6
- Aromatic Compounds Degradation, B Ketoadipate pathway: 5, 2
- Lipids: 5, 1
- Vitamins and Cofactor Biosynthesis: 5, 3
- Glutamate metabolism: 5, 6
- NAD Metabolism: 5, 4
- Methylglyoxal Metabolism: 4, 5
- Amino acids and related molecules: 4, 4
- Glyoxylate and dicarboxylate metabolism: 4, 4
- Aromatic Acid Breakdown: 3, 2
- Fatty Acid Degradation: 3, 3
- Lysine biosynthesis: 3, 2
- TCA cycle: 3, 4
- Other Amino Acid Metabolism: 3, 5
- 4 hydroxyphenylacetate catabolism: 3, 1
- Nucleotides: 3, 3
- Fatty Acid Metabolism: 3, 2
- Folate biosynthesis: 3, 3
- Fatty acid activation: 3, 3
- Central Metabolism: 3, 4
- Glycine, serine, alanine, and threonine metabolism: 3, 2
- Tyrosine metabolism: 2, 1
- Propanoate metabolism: 2, 2
- Glycerolipid metabolism: 2, 2
- Purine metabolism: 2, 0
- Pyrimidine metabolism: 2, 1
- Riboflavin metabolism: 2, 4
- Carbohydrates and related molecules: 2, 1
- Glutathione metabolism: 2, 3
- Membrane bioenergetics: 2, 3
- Biomass and maintenance functions: 2, 3
- Glycine, serine and threonine metabolism: 2, 5
- Gluconeogenesis: 2, 2
- Respiration: 2, 2
- Benzoate degradation: 1, 1
- Urea cycle and metabolism of amino groups: 1, 1
- Aminosugars metabolism: 1, 0
- Coenzymes and prosthetic groups: 1, 0
- IMP Biosynthesis: 1, 2
- Stickland Reaction: 1, 1
- beta-Alanine metabolism: 1, 0
- Alternate Carbon and Nitrogen source, Amines and Polyamines Metabolism: 1, 0
- Cellulose Metabolism: 1, 0
- Putative Transporters: 1, 0
- Tetrahydrobiopterin: 1, 0
- Fatty acid synthesis: 1, 0
- Wood Ljungadhl Pathway: 1, 1
- Energy Metabolism: 1, 0
- Photosynthesis: 1, 0
- Galactose metabolism: 1, 0
- Glyoxylate Metabolism: 1, 1
- Calvin cycle/Pentose phosphate pathway: 1, 1
- Butanoate metabolism: 1, 2
- Terpenoid backbone biosynthesis: 1, 1
- Channel-type facilitator: 1, 4
- Fructose and mannose metabolism: 1, 1
- Nucleotide Metabolism: 1, 1
- Polyprenyl Metabolism: 1, 1
- Inositol phosphate metabolism: 1, 0
- Other: 1, 0
- Nitrite metabolism: 1, 1
- Photorespiration/Glyoxylate Degredation: 1, 0
- Homogentisate Pathway: 1, 1
- Redox Metabolism: 1, 1
- Alternate Carbon source: 1, 0
- Oxidoreduction of electron transfer metabolites: 1, 1
- Lipopolysaccharide biosynthesis: 1, 0
- Cofactor and Prosthetic Group Metabolism: 1, 2
- Tryptophan metabolism: 1, 2
- UREA CYCLE: 1, 3
- Transport, ABC system: 1, 5

Biomass reaction Biomass reaction: 0.000215957 10-Formyltetrahydrofolate + 0.497466 L-Alanine + 0.000215957 S-Adenosyl-L-methionine + 0.286451 L-Arginine + 0.233442 L-Asparagine + 0.233442 L-Aspartate + 52.4155 ATP + 0.00504062 Calcium + 0.00504062 Chloride + 0.000557809 Coenzyme A + 9.68419e-05 Co2+ + 0.129292 CTP + 0.000686609 Cu2+ + 0.0886878 L-Cysteine + 0.0253397 DATP + 0.0261638 DCTP + 0.0261638 DGTP + 0.0253397 DTTP + 0.000215957 Flavin adenine dinucleotide oxidized + 0.00650293 Fe2+ + 0.00756142 Fe3+ + 0.254849 L-Glutamine + 0.254849 L-Glutamate + 0.59329 Glycine + 0.208303 GTP + 47.0666 H2O + 0.0917461 L-Histidine + 0.281354 L-Isoleucine + 0.189029 Potassium + 0.436303 L-Leucine + 0.332324 L-Lysine + 0.148832 L-Methionine + 0.00840103 Magnesium + 0.000215957 5,10-Methylenetetrahydrofolate + 0.000669178 Mn2+ + 9.68419e-05 Menaquinol 8 + 0.00177318 Nicotinamide adenine dinucleotide + 0.000432883 Nicotinamide adenine dinucleotide phosphate + 0.179414 L-Phenylalanine + 0.214074 L-Proline + 0.000215957 Pyridoxal 5'-phosphate + 0.000215957 Riboflavin + 0.208977 L-Serine + 0.004201 Sulfate + 0.000215957 5,6,7,8-Tetrahydrofolate + 0.000215957 Thiamine diphosphate + 0.245675 L-Threonine + 0.0550478 L-Tryptophan + 0.133541 L-Tyrosine + 0.0968419 Undecaprenyl-diphospho-N-acetylmuramoyl-(N-acetylglucosamine)-L-ala-D-glu-meso-2,6-diaminopimeloyl-D-ala-D-ala + 0.139553 UTP + 0.409798 L-Valine + 0.000330231 Zinc => 52.2462 ADP + 52.2462 H+ + 52.242 Phosphate + 0.749462 Diphosphate